Organism: Dacryopinax primogenitus. Proteins placed by automatic annotation (unreviewed entries).

Member: ribonucleoside-diphosphate reductase (EC 1.17.4.1). Genes: DACRYDRAFT_21508 (M5GB83)
  a 2'-deoxyribonucleoside 5'-diphosphate + [thioredoxin]-disulfide + H2O = a ribonucleoside 5'-diphosphate + [thioredoxin]-dithiol [RHEA:23252]

Pathway: DNA replication (genetic information processing) in Dacryopinax primogenitus.
